Organism: Sphingobium psychrophilum. Proteins placed by automatic annotation (unreviewed entries).

Member: glycerol-3-phosphate dehydrogenase [NAD(P)(+)] (EC 1.1.1.94); glycerol-3-phosphate dehydrogenase (NAD(+)) (EC 1.1.1.8). Genes: gpsA (HHL08_10040, A0A7X9WV55)
  sn-glycerol 3-phosphate + NAD(+) = dihydroxyacetone phosphate + NADH + H(+) [RHEA:11092]
  sn-glycerol 3-phosphate + NADP(+) = dihydroxyacetone phosphate + NADPH + H(+) [RHEA:11096]

Pathway: glycerophospholipid metabolism (membrane lipid metabolism) in Sphingobium psychrophilum.
